Organism: Triticum turgidum
Source: MapMan bin assignment (PLAZA 5.0)

Component GET3 (2):
TRITD5Av1G178350, TRITD5Bv1G167430

Component GET1 (2):
TRITD7Bv1G026190, TRITD7Av1G051740

GET4-GET5 scaffold subcomplex (4):
TRITD2Av1G294120, TRITD2Bv1G263470, TRITD3Av1G029940, TRITD3Bv1G034830

MapMan bin: Protein translocation > endoplasmic reticulum > GET post-translational insertion system
Identifier: 23.3.2
Parent bin: Protein translocation > endoplasmic reticulum
Child terms with annotated genes: Protein translocation > endoplasmic reticulum > GET post-translational insertion system > component GET3 (2); Protein translocation > endoplasmic reticulum > GET post-translational insertion system > component GET1 (2); Protein translocation > endoplasmic reticulum > GET post-translational insertion system > GET4-GET5 scaffold subcomplex (4)
